Organism: Flavobacterium cerinum. Proteins placed by automatic annotation (unreviewed entries).

Other members. Genes: fahA (EPI11_13035, A0A3S4T0E5)

Pathway: L-phenylalanine degradation (amino-acid degradation) in Flavobacterium cerinum.
